Chorismate biosynthesis in Chromobacterium paludis

Class: Metabolic intermediate biosynthesis. Proteins placed by automatic annotation (unreviewed entries).

Sub-pathway: chorismate from D-erythrose 4-phosphate and phosphoenolpyruvate
Step 1 of 7: 3-deoxy-7-phosphoheptulonate synthase (EC 2.5.1.54). Genes: aroG (FYK34_17665, A0A5C1DKX3), FYK34_02630 (A0A5C1DM01)
  D-erythrose 4-phosphate + phosphoenolpyruvate + H2O = 7-phospho-2-dehydro-3-deoxy-D-arabino-heptonate + phosphate [RHEA:14717]
Step 2 of 7: 3-dehydroquinate synthase (EC 4.2.3.4). Genes: aroB (FYK34_14880, A0A5C1DJE4)
  7-phospho-2-dehydro-3-deoxy-D-arabino-heptonate = 3-dehydroquinate + phosphate [RHEA:21968]
Step 3 of 7: 3-dehydroquinate dehydratase (EC 4.2.1.10). Genes: aroQ (FYK34_00600, A0A5C1DE19)
  3-dehydroquinate = 3-dehydroshikimate + H2O [RHEA:21096]
Step 4 of 7: shikimate dehydrogenase (NADP(+)) (EC 1.1.1.25). Genes: aroE (FYK34_12420, A0A5C1DI85)
  shikimate + NADP(+) = 3-dehydroshikimate + NADPH + H(+) [RHEA:17737]
Step 5 of 7: shikimate kinase (EC 2.7.1.71). Genes: aroK (FYK34_14875, A0A5C1DJ12)
  shikimate + ATP = 3-phosphoshikimate + ADP + H(+) [RHEA:13121]
Step 6 of 7: 3-phosphoshikimate 1-carboxyvinyltransferase (EC 2.5.1.19). Genes: aroA (FYK34_09570, A0A5C1DIN4)
  3-phosphoshikimate + phosphoenolpyruvate = 5-O-(1-carboxyvinyl)-3-phosphoshikimate + phosphate [RHEA:21256]
Step 7 of 7: chorismate synthase (EC 4.2.3.5). Genes: aroC (FYK34_01555, A0A5C1DCF1)
  5-O-(1-carboxyvinyl)-3-phosphoshikimate = chorismate + phosphate [RHEA:21020]
